A KEGG organism pathway
Organism: Pseudomonas sediminis (Prokaryotes > Bacteria > other Gammaproteobacteria > Pseudomonas)
Genes are placed on KEGG's reference pathway by orthology. The organism may not use every step.

[Genes]
HNQ25_02540: flagellar hook-basal body complex protein FliE [K02408]
fliE (HNQ25_10520): flagellar hook-basal body complex protein FliE [K02408]
fliF (HNQ25_02545): flagellar M-ring protein FliF [K02409]
fliF (HNQ25_10525): flagellar M-ring protein FliF [K02409]
fliG (HNQ25_02550): flagellar motor switch protein FliG [K02410]
fliG (HNQ25_10530): flagellar motor switch protein FliG [K02410]
HNQ25_02555: flagellar assembly protein H [K02411]
fliH (HNQ25_10535): flagellar assembly protein FliH [K02411]
fliI (HNQ25_02560): flagellar protein export ATPase FliI [K02412; EC 7.4.2.8]
fliI (HNQ25_10540): flagellar protein export ATPase FliI [K02412; EC 7.4.2.8]
fliJ (HNQ25_10545): flagella biosynthesis chaperone FliJ [K02413]
HNQ25_00630: flagellar hook-length control protein FliK [K02414]
HNQ25_10565: flagellar hook-length control protein FliK [K02414]
HNQ25_00625: flagellar basal body-associated FliL family protein [K02415]
fliL (HNQ25_10570): flagellar basal body-associated protein FliL [K02415]
fliL (HNQ25_22805): flagellar basal body-associated protein FliL [K02415]
HNQ25_02530: FliM/FliN family flagellar motor switch protein [K02416]
fliM (HNQ25_10575): flagellar motor switch protein FliM [K02416]
fliN (HNQ25_02525): flagellar motor switch protein FliN [K02417]
fliN (HNQ25_10580): flagellar motor switch protein FliN [K02417]
fliO (HNQ25_10585): flagellar biosynthetic protein FliO [K02418]
fliP (HNQ25_02520): flagellar type III secretion system pore protein FliP [K02419]
fliP (HNQ25_10590): flagellar type III secretion system pore protein FliP [K02419]
HNQ25_02515: flagellar biosynthetic protein FliQ [K02420]
fliQ (HNQ25_10595): flagellar biosynthesis protein FliQ [K02420]
fliR (HNQ25_02510): flagellar biosynthetic protein FliR [K02421]
fliR (HNQ25_10600): flagellar type III secretion system protein FliR [K02421]
flhA (HNQ25_02500): flagellar biosynthesis protein FlhA [K02400]
flhA (HNQ25_10610): flagellar biosynthesis protein FlhA [K02400]
flhB (HNQ25_02505): flagellar type III secretion system protein FlhB [K02401]
flhB (HNQ25_10605): flagellar biosynthesis protein FlhB [K02401]
flgA (HNQ25_00550): flagellar basal body P-ring formation protein FlgA [K02386]
flgA (HNQ25_10340): flagellar basal body P-ring formation protein FlgA [K02386]
flgB (HNQ25_00545): flagellar basal body rod protein FlgB [K02387]
flgB (HNQ25_10355): flagellar basal body rod protein FlgB [K02387]
flgC (HNQ25_00540): flagellar basal body rod protein FlgC [K02388]
flgC (HNQ25_10360): flagellar basal body rod protein FlgC [K02388]
flgD (HNQ25_00535): flagellar hook assembly protein FlgD [K02389]
flgD (HNQ25_10365): flagellar hook assembly protein FlgD [K02389]
flgE (HNQ25_00530): flagellar basal body protein FlgE [K02390]
flgE (HNQ25_10370): flagellar hook protein FlgE [K02390]
HNQ25_00525: flagellar basal body rod protein FlgF [K02391]
HNQ25_10375: flagellar basal body rod protein FlgF [K02391]
flgG (HNQ25_00520): flagellar basal-body rod protein FlgG [K02392]
flgG (HNQ25_10380): flagellar basal-body rod protein FlgG [K02392]
flgH (HNQ25_00515): flagellar basal body L-ring protein FlgH [K02393]
flgH (HNQ25_10385): flagellar basal body L-ring protein FlgH [K02393]
HNQ25_00510: flagellar basal body P-ring protein FlgI [K02394]
HNQ25_10390: flagellar basal body P-ring protein FlgI [K02394]
flgJ (HNQ25_10395): flagellar assembly peptidoglycan hydrolase FlgJ [K02395]
flgK (HNQ25_00500): flagellar hook-associated protein FlgK [K02396]
flgK (HNQ25_10400): flagellar hook-associated protein FlgK [K02396]
flgL (HNQ25_00495): flagellar hook-associated protein FlgL [K02397]
HNQ25_10405: flagellar hook-associated protein 3 [K02397]
HNQ25_17490: OmpA family protein [K21218]
lafA (HNQ25_00595): lateral flagellin LafA [K02406]
HNQ25_10470: flagellin [K02406]
fliD (HNQ25_00645): flagellar filament capping protein FliD [K02407]
fliD (HNQ25_10480): flagellar filament capping protein FliD [K02407]
fliS (HNQ25_00640): flagellar export chaperone FliS [K02422]
fliS (HNQ25_10485): flagellar export chaperone FliS [K02422]
fliS (HNQ25_10490): flagellar export chaperone FliS [K02422]
HNQ25_10495: flagellar protein FliT [K02423]
motA (HNQ25_00615): flagellar motor stator protein MotA [K02556]
HNQ25_10650: flagellar motor protein [K02556]
motA (HNQ25_21235): flagellar motor stator protein MotA [K02556]
HNQ25_00610: OmpA family protein [K02557]
motD (HNQ25_10655): flagellar motor protein MotD [K02557]
motB (HNQ25_21230): flagellar motor protein MotB [K02557]
flgM (HNQ25_02570): flagellar biosynthesis anti-sigma factor FlgM [K02398]
flgM (HNQ25_10335): flagellar biosynthesis anti-sigma factor FlgM [K02398]
flgN (HNQ25_02575): flagellar export chaperone FlgN [K02399]
flgN (HNQ25_10330): flagellar export chaperone FlgN [K02399]
rpoD (HNQ25_04505): RNA polymerase sigma factor RpoD [K03086]
HNQ25_10500: sigma-54-dependent Fis family transcriptional regulator [K10941]
HNQ25_19900: RNA polymerase factor sigma-54 [K03092]
HNQ25_02535: sigma-54-dependent Fis family transcriptional regulator [K10943]
fleR (HNQ25_10510): sigma-54-dependent response regulator transcription factor FleR [K10943]
HNQ25_00620: FliA/WhiG family RNA polymerase sigma factor [K02405]
HNQ25_10625: RNA polymerase sigma factor FliA [K02405]

Name of this pathway: Flagellar assembly - Pseudomonas sediminis
KEGG pathway psej02040
Class: Cellular Processes > Cell motility
